GDF1: predicted functional interactions
Reactome functional interaction network. Organism: Homo sapiens.

GDF1 has a predicted functional interaction (classifier score) with BMP15 (0.89), INHBC (0.89).